One subsystem of Gut microbiome atlas model msp_1291, a genome-scale metabolic model of unclassified Clostridiales Family XIII. Incertae Sedis (metagenomic species pangenome msp_1291): 5 reactions.
The model file names no subsystems; reactions are grouped by the subsystem or pathway that their identifiers have in BiGG, VMH, KEGG or MetaCyc, so a group may be only a fragment of its pathway.

- L-Lysine + H+ -> CO2 + Cadaverine in the cytosol. L-Lysine carboxy-lyase (EC 4.1.1.18), no gene assigned.
- H2O + NAD + 5-Oxopentanoate -> NADH + 2 H+ + Glutarate in the cytosol. glutarate-semialdehyde:NAD+ oxidoreductase (EC 1.2.1.20), no gene assigned.
- L-3-Aminobutyryl-CoA -> NH3 + Crotonyl-CoA in the cytosol. L-3-Aminobutyryl-CoA ammonia-lyase (EC 4.3.1.14), no gene assigned.
- H2O + NAD + 4-Trimethylammoniobutanal -> NADH + 2 H+ + gamma-butyrobetaine in the cytosol. 4-Trimethylammoniobutanal:NAD+ 1-oxidoreductase (EC 1.2.1.3, 1.2.1.47), no gene assigned.
- Glycine + 4-Trimethylammoniobutanal <-> 3-Hydroxy-N6,N6,N6-trimethyl-L-lysine in the cytosol. 5,10-Methylenetetrahydrofolate:glycine hydroxymethyltransferase (EC 2.1.2.1, 4.1.2.-), no gene assigned.

Subsystem: Lysine degradation